Organism: Homo sapiens
Category: Drug Action

Summary
Prazepam is a benzodiazepine used to manage more severe forms of anxiety disorders. Prazepam is a benzodiazepine derivative with anxiolytic, anticonvulsant, sedative and skeletal muscle relaxant activity. It can be found under the brand names Centrac, Demetrin, and Prazene. Benzodiazepines may be habit-forming (causing mental or physical dependence), especially when taken for a long time or in high doses. Prazepam is believed to stimulate GABA receptors in the ascending reticular activating system. Since GABA is inhibitory, receptor stimulation increases inhibition and blocks both cortical and limbic arousal following stimulation of the brain stem reticular formation. Prazepam is a prodrug for desmethyldiazepam which is responsible for the therapeutic effects of prazepam. Some side effects of using prazepam may include drowsiness, confusion, coordination problems, and concentration and memory problems.

Proteins
Gamma-aminobutyric acid receptor subunit beta-2 (GABRB2, P47870); Gamma-aminobutyric acid receptor subunit gamma-2 (GABRG2, P18507); Gamma-aminobutyric acid receptor subunit alpha-1 (GABRA1, P14867); Adenylate cyclase type 1 (ADCY1, Q08828); Vesicular inhibitory amino acid transporter (SLC32A1, Q9H598); Voltage-dependent P/Q-type calcium channel subunit alpha-1A (CACNA1A, O00555); Multidrug resistance-associated protein 4 (ABCC4, O15439); Solute carrier family 22 member 11 (SLC22A11, Q9NSA0); Glutamate decarboxylase 1 (GAD1, Q99259)

Genes in the diagram
GABBR2

Compounds and other labels in the diagram
Adenosine triphosphate; Calcium; Carbon dioxide; Chloride ion; L-Glutamic acid; Ligand; Magnesium; Prazepam; Pyridoxal 5'-phosphate; Pyrophosphate; γ-Aminobutyric acid

Reactions among these elements
1. Adenosine triphosphate => cAMP + Pyrophosphate; enzyme: Adenylate cyclase type 1 (ADCY1), Adenylyl cyclase complex (ADCY1, ADCY2, ADCY3, ADCY5, ADCY6, ADCY7, ADCY8, ADCY9, ADCY4)
2. Adenosine triphosphate => cAMP + 2 Phosphate; enzyme: Adenylate cyclase type 1 (ADCY1)
3. L-Glutamic acid <=> γ-Aminobutyric acid + Carbon dioxide; enzyme: Glutamate decarboxylase 1 (GAD1)

References
PMID 29126136, PMID 2854609, PMID 6114911, PMID 2465923, PMID 15489334, PMID 2847710, PMID 25124326, PMID 27789573, PMID 8264558, PMID 11328646, PMID 16924025, PMID 20485450, PMID 8088791, PMID 1549570, PMID 1683462, PMID 24482543

Pathway: Prazepam Action Pathway (SMP0126137, PW127719)